EMBL GEMs Legionella tucsonensis ATCC 49180: Membrane Metabolism
Organism: Legionella tucsonensis ATCC 49180
13 reactions and 2 genes.
The model file names no subsystems; reactions are grouped by the subsystem or pathway that their identifiers have in BiGG, VMH, KEGG or MetaCyc, so a group may be only a fragment of its pathway.

reaction | equation | compartment | EC | gene rule | PMID
FASm220 | 3 H+ + (S)-Methylmalonyl-CoA + 2 Nicotinamide adenine dinucleotide phosphate - reduced + Arachidic acid => CO2 + Coenzyme A + H2O + 2 Nicotinamide adenine dinucleotide phosphate + Methyl behenic acid | cytosol | - | WP_058521845.1 | -
FASm240 | 3 H+ + (S)-Methylmalonyl-CoA + 2 Nicotinamide adenine dinucleotide phosphate - reduced + Methyl behenic acid => CO2 + Coenzyme A + H2O + 2 Nicotinamide adenine dinucleotide phosphate + Dimethyl lignoceric acid | cytosol | - | WP_058521845.1 | -
FASm260 | 3 H+ + (S)-Methylmalonyl-CoA + 2 Nicotinamide adenine dinucleotide phosphate - reduced + Dimethyl lignoceric acid => CO2 + Coenzyme A + H2O + 2 Nicotinamide adenine dinucleotide phosphate + Tri-methyl hexacosanoate | cytosol | - | WP_058521845.1 | -
FASm280 | 3 H+ + (S)-Methylmalonyl-CoA + 2 Nicotinamide adenine dinucleotide phosphate - reduced + Tri-methyl hexacosanoate => CO2 + Coenzyme A + H2O + 2 Nicotinamide adenine dinucleotide phosphate + Tetra-methyl octacosanoate | cytosol | - | WP_058521845.1 | -
PDIMAS | 2 H+ + 2 Tetra-methyl octacosanoate + Phthiocerol A => 2 H2O + Phthiocerol dimycocerosate A (Mtb) | cytosol | - | - | -
GGLUCT2 | 5 L Glutamyl L alanine => L-Alanine + 5-Oxoproline | cytosol | - | - | -
ARACHTA | Acyl carrier protein + Arachidyl coenzyme A <=> Coenzyme A + Eicosanoyl-ACP (n-C20:0) | cytosol | - | - | -
PREPTHS | 14 H+ + 2 Malonyl-CoA + 2 (S)-Methylmalonyl-CoA + 10 Nicotinamide adenine dinucleotide phosphate - reduced + Eicosanoyl-ACP (n-C20:0) => 2 CO2 + 4 Coenzyme A + 5 H2O + 10 Nicotinamide adenine dinucleotide phosphate + Phthiocerol precursor bound ACP | cytosol | - | - | -
PREPHACPH | H2O + Phthiocerol precursor bound ACP => Acyl carrier protein + H+ + Phthiocerol precursor | cytosol | - | - | -
PREPTTA | Acyl carrier protein + Phthiocerol precursor bound coenzyme A <=> Coenzyme A + Phthiocerol precursor bound ACP | cytosol | - | - | -
FACOALPREPH | ATP + Coenzyme A + Phthiocerol precursor => AMP + Diphosphate + Phthiocerol precursor bound coenzyme A | cytosol | - | WP_058521831.1 | -
PHTHDLS | H+ + Phthiocerol precursor => CO2 + Phthiodolone | cytosol | - | - | -
PHTHS | S-Adenosyl-L-methionine + Nicotinamide adenine dinucleotide phosphate - reduced + Phthiodolone => S-Adenosyl-L-homocysteine + Nicotinamide adenine dinucleotide phosphate + Phthiocerol A | cytosol | - | - | -

Genes: WP_058521831.1, WP_058521845.1